A KEGG organism pathway
Organism: Nitrosopumilus cobalaminigenes (Prokaryotes > Archaea > Nitrososphaerota > Nitrosopumilus)
Derived from the reference map by orthology, which does not show that the pathway is active here.

Reactions:
- L-Tyrosine => L-Tyrosyl-tRNA(Tyr). ATP + L-Tyrosine + tRNA(Tyr) <=> AMP + Diphosphate + L-Tyrosyl-tRNA(Tyr) (R02918, EC 6.1.1.1). Catalysed by tyrosyl-tRNA synthetase: C5F47_09045.
- L-Alanine => L-Alanyl-tRNA. ATP + L-Alanine + tRNA(Ala) <=> AMP + Diphosphate + L-Alanyl-tRNA (R03038, EC 6.1.1.7). Catalysed by alanyl-tRNA synthetase: C5F47_01925.
- L-Arginine => L-Arginyl-tRNA(Arg). ATP + L-Arginine + tRNA(Arg) <=> AMP + Diphosphate + L-Arginyl-tRNA(Arg) (R03646, EC 6.1.1.19). Catalysed by arginyl-tRNA synthetase: argS (C5F47_05660).
- L-Aspartate => L-Aspartyl-tRNA(Asn). ATP + L-Aspartate + tRNA(Asn) <=> AMP + Diphosphate + L-Aspartyl-tRNA(Asn) (R03647, EC 6.1.1.23). Catalysed by nondiscriminating aspartyl-tRNA synthetase: C5F47_03150, C5F47_04405.
- L-Asparaginyl-tRNA(Asn) => L-Aspartyl-tRNA(Asn). L-Asparaginyl-tRNA(Asn) + L-Glutamate + Orthophosphate + ADP <=> L-Aspartyl-tRNA(Asn) + L-Glutamine + ATP + H2O (R04212, EC 6.3.5.6). Catalysed by aspartyl-tRNA(Asn)/glutamyl-tRNA(Gln) amidotransferase subunit A: gatA (C5F47_04415); aspartyl-tRNA(Asn)/glutamyl-tRNA(Gln) amidotransferase subunit B: C5F47_04420; aspartyl-tRNA(Asn)/glutamyl-tRNA(Gln) amidotransferase subunit C: C5F47_04410.
- L-Cysteine => L-Cysteinyl-tRNA(Cys). ATP + L-Cysteine + tRNA(Cys) <=> AMP + Diphosphate + L-Cysteinyl-tRNA(Cys) (R03650, EC 6.1.1.16). Catalysed by cysteinyl-tRNA synthetase: C5F47_03695.
- Glutaminyl-tRNA => L-Glutamyl-tRNA(Gln). Glutaminyl-tRNA + L-Glutamate + Orthophosphate + ADP <=> L-Glutamyl-tRNA(Gln) + L-Glutamine + ATP + H2O (R03905, EC 6.3.5.7). Catalysed by aspartyl-tRNA(Asn)/glutamyl-tRNA(Gln) amidotransferase subunit A: gatA; aspartyl-tRNA(Asn)/glutamyl-tRNA(Gln) amidotransferase subunit B: C5F47_04420; aspartyl-tRNA(Asn)/glutamyl-tRNA(Gln) amidotransferase subunit C: C5F47_04410; glutamyl-tRNA(Gln) amidotransferase subunit E: C5F47_00565; glutamyl-tRNA(Gln) amidotransferase subunit D: C5F47_00570.
- Glycine => Glycyl-tRNA(Gly). ATP + Glycine + tRNA(Gly) <=> AMP + Diphosphate + Glycyl-tRNA(Gly) (R03654, EC 6.1.1.14). Catalysed by glycyl-tRNA synthetase: glyS (C5F47_00370).
- L-Histidine => L-Histidyl-tRNA(His). ATP + L-Histidine + tRNA(His) <=> AMP + Diphosphate + L-Histidyl-tRNA(His) (R03655, EC 6.1.1.21). Catalysed by histidyl-tRNA synthetase: hisS (C5F47_01265).
- L-Isoleucine => L-Isoleucyl-tRNA(Ile). ATP + L-Isoleucine + tRNA(Ile) <=> AMP + Diphosphate + L-Isoleucyl-tRNA(Ile) (R03656, EC 6.1.1.5). Catalysed by isoleucyl-tRNA synthetase: C5F47_06435.
- L-Leucine => L-Leucyl-tRNA. ATP + L-Leucine + tRNA(Leu) <=> AMP + Diphosphate + L-Leucyl-tRNA (R03657, EC 6.1.1.4). Catalysed by leucyl-tRNA synthetase: leuS (C5F47_01920).
- L-Lysine => L-Lysyl-tRNA. ATP + L-Lysine + tRNA(Lys) <=> AMP + Diphosphate + L-Lysyl-tRNA (R03658, EC 6.1.1.6). Catalysed by lysyl-tRNA synthetase, class I: lysS (C5F47_06200).
- L-Methionine => L-Methionyl-tRNA. ATP + L-Methionine + tRNA(Met) <=> AMP + Diphosphate + L-Methionyl-tRNA (R03659, EC 6.1.1.10). Catalysed by methionyl-tRNA synthetase: C5F47_03725.
- L-Phenylalanine => L-Phenylalanyl-tRNA(Phe). ATP + L-Phenylalanine + tRNA(Phe) <=> AMP + Diphosphate + L-Phenylalanyl-tRNA(Phe) (R03660, EC 6.1.1.20). Catalysed by phenylalanyl-tRNA synthetase alpha chain: C5F47_07785; phenylalanyl-tRNA synthetase beta chain: C5F47_07780.
- L-Proline => L-Prolyl-tRNA(Pro). ATP + L-Proline + tRNA(Pro) <=> AMP + Diphosphate + L-Prolyl-tRNA(Pro) (R03661, EC 6.1.1.15). Catalysed by prolyl-tRNA synthetase: C5F47_05785.
- L-Serine => L-Seryl-tRNA(Ser). ATP + L-Serine + tRNA(Ser) <=> AMP + Diphosphate + L-Seryl-tRNA(Ser) (R03662, EC 6.1.1.11). Catalysed by seryl-tRNA synthetase: C5F47_07925.
- L-Threonine => L-Threonyl-tRNA(Thr). ATP + L-Threonine + tRNA(Thr) <=> AMP + Diphosphate + L-Threonyl-tRNA(Thr) (R03663, EC 6.1.1.3). Catalysed by threonyl-tRNA synthetase: C5F47_04060.
- L-Tryptophan => L-Tryptophanyl-tRNA(Trp). ATP + L-Tryptophan + tRNA(Trp) <=> AMP + Diphosphate + L-Tryptophanyl-tRNA(Trp) (R03664, EC 6.1.1.2). Catalysed by tryptophanyl-tRNA synthetase: C5F47_07790.
- L-Valine => L-Valyl-tRNA(Val). ATP + L-Valine + tRNA(Val) <=> AMP + Diphosphate + L-Valyl-tRNA(Val) (R03665, EC 6.1.1.9). Catalysed by valyl-tRNA synthetase: C5F47_07705.
- L-Aspartate => L-Aspartyl-tRNA(Asp). tRNA(Asp) + L-Aspartate + ATP <=> L-Aspartyl-tRNA(Asp) + Diphosphate + AMP (R05577, EC 6.1.1.23). Catalysed by nondiscriminating aspartyl-tRNA synthetase: C5F47_03150, C5F47_04405.
- L-Glutamate => L-Glutamyl-tRNA(Glu). tRNA(Glu) + L-Glutamate + ATP <=> L-Glutamyl-tRNA(Glu) + Diphosphate + AMP (R05578, EC 6.1.1.17). Catalysed by glutamyl-tRNA synthetase: C5F47_01665.
- L-Serine => L-Seryl-tRNA(Sec). ATP + L-Serine + tRNA(Sec) <=> AMP + Diphosphate + L-Seryl-tRNA(Sec) (R08218, EC 6.1.1.11). Catalysed by seryl-tRNA synthetase: C5F47_07925.

Other genes on the map:
- C5F47_01055: tRNA-Ala [K14218]
- C5F47_01350: tRNA-Ala [K14218]
- C5F47_07835: tRNA-Ala [K14218]
- C5F47_08075: tRNA-Arg [K14219]
- C5F47_02905: tRNA-Arg [K14219]
- C5F47_00850: tRNA-Arg [K14219]
- C5F47_04930: tRNA-Asn [K14220]
- C5F47_00525: tRNA-Gln [K14223]
- C5F47_01535: tRNA-Glu [K14224]
- C5F47_02390: tRNA-Glu [K14224]
- C5F47_00405: tRNA-Gly [K14225]
- C5F47_08520: tRNA-Gly [K14225]
- C5F47_02365: tRNA-Gly [K14225]
- C5F47_01630: tRNA-His [K14226]
- C5F47_07845: tRNA-Ile [K14227]
- C5F47_01105: tRNA-Leu [K14228]
- C5F47_01705: tRNA-Leu [K14228]
- C5F47_00560: tRNA-Leu [K14228]
- C5F47_01405: tRNA-Lys [K14229]
- C5F47_00915: tRNA-Lys [K14229]
- C5F47_01545: tRNA-Met [K14230]
- C5F47_08185: tRNA-Met [K14230]
- C5F47_04570: tRNA-Phe [K14231]
- C5F47_09235: tRNA-Pro [K14232]
- C5F47_06095: tRNA-Pro [K14232]
- C5F47_01285: tRNA-Ser [K14233]
- C5F47_07325: tRNA-Ser [K14233]
- C5F47_05540: tRNA-Ser [K14233]
- C5F47_06570: tRNA-Thr [K14234]
- C5F47_07625: tRNA-Thr [K14234]
- C5F47_07860: tRNA-Thr [K14234]
- C5F47_07740: tRNA-Trp [K14235]
- C5F47_00955: tRNA-Val [K14237]
- C5F47_08955: tRNA-Val [K14237]

This pathway is Aminoacyl-tRNA biosynthesis - Nitrosopumilus cobalaminigenes.
KEGG pathway ncl00970
Class: Genetic Information Processing > Translation
